Coenzyme A biosynthesis in Gordonia phthalatica

Class: Cofactor biosynthesis. Proteins placed by automatic annotation (unreviewed entries).

Sub-pathway: CoA from (R)-pantothenate
Step 1 of 5: pantothenate kinase (EC 2.7.1.33). Genes: coaX (ACH46_17725, A0A0N9NC15), coaA (ACH46_05345, A0A0N9NEN0)
  (R)-pantothenate + ATP = (R)-4'-phosphopantothenate + ADP + H(+) [RHEA:16373]
Step 3 of 5: phosphopantothenoylcysteine decarboxylase (EC 4.1.1.36); phosphopantothenate--cysteine ligase (CTP) (EC 6.3.2.5). Genes: coaBC (ACH46_09885, A0A0N9NGA1)
  N-[(R)-4-phosphopantothenoyl]-L-cysteine + H(+) = (R)-4'-phosphopantetheine + CO2 [RHEA:16793]
  (R)-4'-phosphopantothenate + L-cysteine + CTP = N-[(R)-4-phosphopantothenoyl]-L-cysteine + CMP + diphosphate + H(+) [RHEA:19397]
Step 4 of 5: pantetheine-phosphate adenylyltransferase (EC 2.7.7.3). Genes: coaD (ACH46_08320, A0A0N9NGK6)
  (R)-4'-phosphopantetheine + ATP + H(+) = 3'-dephospho-CoA + diphosphate [RHEA:19801]
Step 5 of 5: dephospho-CoA kinase (EC 2.7.1.24). Genes: coaE (ACH46_11970, A0A0N9N3X8)
  3'-dephospho-CoA + ATP = ADP + CoA + H(+) [RHEA:18245]
